Fatty Acid Degradation in Mycobacterium chubuense NBB4
Subsystem of EMBL GEMs Mycobacterium chubuense NBB4, a genome-scale metabolic model of Mycobacterium chubuense NBB4. It holds 3 reactions and 9 genes.
The model file names no subsystems; reactions are grouped by the subsystem or pathway that their identifiers have in BiGG, VMH, KEGG or MetaCyc, so a group may be only a fragment of its pathway.

- Crotonoyl-CoA + H+ + NADH => Butanoyl-CoA + NAD+ in the cytosol. Acyl-CoA dehydrogenase (butanoyl-CoA) (EC 1.3.99.2), encoded by WP_014805771.1 or WP_014814362.1 or WP_014814827.1 or WP_014814871.1 or WP_014816743.1.
- H+ + Trans-Hex-2-enoyl-CoA + NADH => Hexanoyl-CoA (n-C6:0CoA) + NAD+ in the cytosol. Acyl-CoA dehydrogenase (hexanoyl-CoA) (EC 1.3.1.44), encoded by WP_014805771.1 or WP_014814362.1 or WP_014814871.1.
- ATP + CoA + Tetradecanoate (n-C14:0) => AMP + Diphosphate + Tetradecanoyl-CoA (n-C14:0CoA) in the cytosol. Fatty acid  CoA ligase  tetradecanoate, encoded by WP_014805772.1 or WP_014813556.1 or WP_014815098.1 or WP_014817737.1.